A KEGG organism pathway
Organism: Pseudomonas izuensis (Prokaryotes > Bacteria > other Gammaproteobacteria > Pseudomonas)
Derived from the reference map by orthology, which does not show that the pathway is active here.

## Reaction sequence 1 (genes listed for only part of it)
(1) 5-Phospho-alpha-D-ribose 1-diphosphate <=> 1-(5-Phospho-D-ribosyl)-ATP. 1-(5-Phospho-D-ribosyl)-ATP + Diphosphate <=> ATP + 5-Phospho-alpha-D-ribose 1-diphosphate (R01071, EC 2.4.2.17). Catalysed by ATP phosphoribosyltransferase: LAB08_R07950; ATP phosphoribosyltransferase regulatory subunit: LAB08_R04840.
(2) 1-(5-Phospho-D-ribosyl)-ATP => Phosphoribosyl-AMP. 1-(5-Phospho-D-ribosyl)-ATP + H2O <=> Phosphoribosyl-AMP + Diphosphate (R04035, EC 3.6.1.31). Catalysed by phosphoribosyl-ATP pyrophosphohydrolase: LAB08_R03470.
(3) Phosphoribosyl-AMP => 5-(5-Phospho-D-ribosylaminoformimino)-1-(5-phosphoribosyl)-imidazole-4-carboxamide. Phosphoribosyl-AMP + H2O <=> 5-(5-Phospho-D-ribosylaminoformimino)-1-(5-phosphoribosyl)-imidazole-4-carboxamide (R04037, EC 3.5.4.19). Catalysed by phosphoribosyl-AMP cyclohydrolase: hisI (LAB08_R03480).
(4) 5-(5-Phospho-D-ribosylaminoformimino)-1-(5-phosphoribosyl)-imidazole-4-carboxamide <=> N-(5'-Phospho-D-1'-ribulosylformimino)-5-amino-1-(5''-phospho-D-ribosyl)-4-imidazolecarboxamide (R04640, EC 5.3.1.16). Catalysed by phosphoribosylformimino-5-aminoimidazole carboxamide ribotide isomerase: hisA (LAB08_R02920).
(5) N-(5'-Phospho-D-1'-ribulosylformimino)-5-amino-1-(5''-phospho-D-ribosyl)-4-imidazolecarboxamide => D-erythro-1-(Imidazol-4-yl)glycerol 3-phosphate. N-(5'-Phospho-D-1'-ribulosylformimino)-5-amino-1-(5''-phospho-D-ribosyl)-4-imidazolecarboxamide + L-Glutamine <=> D-erythro-1-(Imidazol-4-yl)glycerol 3-phosphate + 1-(5'-Phosphoribosyl)-5-amino-4-imidazolecarboxamide + L-Glutamate (R04558, EC 4.3.2.10). Catalysed by imidazole glycerol-phosphate synthase subunit HisF: hisF (LAB08_R02930); imidazole glycerol-phosphate synthase subunit HisH: hisH (LAB08_R02900).
(6) D-erythro-1-(Imidazol-4-yl)glycerol 3-phosphate => 3-(Imidazol-4-yl)-2-oxopropyl phosphate. D-erythro-1-(Imidazol-4-yl)glycerol 3-phosphate <=> 3-(Imidazol-4-yl)-2-oxopropyl phosphate + H2O (R03457, EC 4.2.1.19). Catalysed by imidazoleglycerol-phosphate dehydratase: hisB (LAB08_R02890).
(7) 3-(Imidazol-4-yl)-2-oxopropyl phosphate <=> L-Histidinol phosphate. L-Histidinol phosphate + 2-Oxoglutarate <=> 3-(Imidazol-4-yl)-2-oxopropyl phosphate + L-Glutamate (R03243, EC 2.6.1.9). Catalysed by histidinol-phosphate aminotransferase: LAB08_R07970, LAB08_R14970.
(8) L-Histidinol phosphate => L-Histidinol. Reaction R03013. No gene is listed for this step.
(9) L-Histidinol => L-Histidinal. L-Histidinol + NAD+ <=> L-Histidinal + NADH + H+ (R03012, EC 1.1.1.23). Catalysed by histidinol dehydrogenase: hisD (LAB08_R07960).
(10) L-Histidinal => L-Histidine. L-Histidinal + H2O + NAD+ <=> L-Histidine + NADH + H+ (R01163, EC 1.1.1.23). Catalysed by histidinol dehydrogenase: hisD.

## Reaction sequence 2
(1) L-Histidine => Urocanate. L-Histidine <=> Urocanate + Ammonia (R01168, EC 4.3.1.3). Catalysed by histidine ammonia-lyase: hutH (LAB08_R03280), hutH (LAB08_R03290), LAB08_R03940.
(2) Urocanate => 4-Imidazolone-5-propanoate. 4-Imidazolone-5-propanoate <=> Urocanate + H2O (R02914, EC 4.2.1.49). Catalysed by urocanate hydratase: hutU (LAB08_R03230).
(3) 4-Imidazolone-5-propanoate => N-Formimino-L-glutamate. 4-Imidazolone-5-propanoate + H2O <=> N-Formimino-L-glutamate (R02288, EC 3.5.2.7). Catalysed by imidazolonepropionase: LAB08_R03310.
(4) N-Formimino-L-glutamate => N-Formyl-L-glutamate. N-Formimino-L-glutamate + H2O <=> N-Formyl-L-glutamate + Ammonia (R02286, EC 3.5.3.13). Catalysed by formimidoylglutamate deiminase: LAB08_R03200.
(5) N-Formyl-L-glutamate => L-Glutamate. N-Formyl-L-glutamate + H2O <=> Formate + L-Glutamate (R00525, EC 3.5.1.68). Catalysed by N-formylglutamate deformylase: hutG (LAB08_R03320).

## Further reactions
Imidazole-4-acetaldehyde => Imidazole-4-acetate. Imidazole-4-acetaldehyde + NAD+ + H2O <=> Imidazole-4-acetate + NADH + H+ (R04065, EC 1.2.1.3). Catalysed by aldehyde dehydrogenase (NAD+): LAB08_R20710, LAB08_R23590, LAB08_R25290, LAB08_R27920, LAB08_R28060, LAB08_R36320.
N-Methylhistamine => Methylimidazole acetaldehyde. N-Methylhistamine + H2O + Oxygen <=> Methylimidazole acetaldehyde + Ammonia + Hydrogen peroxide (R04674, EC 1.4.3.4). Catalysed by monoamine oxidase: LAB08_R56770.

## Compounds on the reference map, across all species
L-Glutamate; 2-Oxoglutarate; L-Aspartate; 5-Phospho-alpha-D-ribose 1-diphosphate; L-Histidine; Carnosine; Histamine; N-Formimino-L-glutamate; Urocanate; L-Histidinol; N-Formyl-L-aspartate; N-Formyl-L-glutamate; L-Histidinol phosphate; N(pi)-Methyl-L-histidine; beta-Alanyl-N(pi)-methyl-L-histidine; 3-(Imidazol-4-yl)-2-oxopropyl phosphate; L-Histidinal; 1-(5-Phospho-D-ribosyl)-ATP; Phosphoribosyl-AMP; Imidazole-4-acetate; Imidazol-5-yl-pyruvate; N-Formimino-L-aspartate; 4-Imidazolone-5-propanoate; 1-(5-Phosphoribosyl)imidazole-4-acetate; D-erythro-1-(Imidazol-4-yl)glycerol 3-phosphate; 1-(5'-Phosphoribosyl)-5-amino-4-imidazolecarboxamide; 5-(5-Phospho-D-ribosylaminoformimino)-1-(5-phosphoribosyl)-imidazole-4-carboxamide; N-(5'-Phospho-D-1'-ribulosylformimino)-5-amino-1-(5''-phospho-D-ribosyl)-4-imidazolecarboxamide; N-Methylhistamine; Imidazole-4-acetaldehyde; (1-Ribosylimidazole)-4-acetate; 4-Imidazolone-5-acetate; 4-(beta-Acetylaminoethyl)imidazole; Hydantoin-5-propionate; Imidazole lactate; Ergothioneine; Thiourocanic acid; 4-Oxoglutaramate; Hercynine; Methylimidazole acetaldehyde; Methylimidazoleacetic acid; N-Carbamyl-L-glutamate; Isoglutamine; Formylisoglutamine; Dihydrourocanate; S-(Hercyn-2-yl)-L-cysteine S-oxide; gamma-L-Glutamyl-S-(hercyn-2-yl)-L-cysteine S-oxide

This pathway is Histidine metabolism - Pseudomonas izuensis.
KEGG pathway piz00340
Class: Metabolism > Amino acid metabolism

## Modules complete in this genome
Histidine biosynthesis, PRPP => histidine (M00026)
Histidine degradation, histidine => N-formiminoglutamate => glutamate (M00045)

## Related pathways
Pentose phosphate pathway; Purine metabolism; Alanine, aspartate and glutamate metabolism
